L-homocysteine biosynthesis in Pelagivirga sediminicola

Class: Amino-acid biosynthesis. Proteins placed by automatic annotation (unreviewed entries).

Sub-pathway: L-homocysteine from S-adenosyl-L-homocysteine
Step 1 of 1: adenosylhomocysteinase (EC 3.13.2.1). Genes: ahcY (DC366_09865, A0A2T7G6C1)
  S-adenosyl-L-homocysteine + H2O = L-homocysteine + adenosine [RHEA:21708]
